Organism: Aegilops tauschii
Source: MapMan bin assignment (PLAZA 5.0)

Genes assigned to this bin (2):
- AET3Gv20069000
- AET4Gv20348200

MapMan bin: Carbohydrate metabolism > mannose metabolism > phosphomannose isomerase (PMI)
Identifier: 3.6.1
Parent bin: Carbohydrate metabolism > mannose metabolism
